Acarbose and validamycin biosynthesis - Acetoanaerobium sticklandii
KEGG pathway cst00525
Organism: Acetoanaerobium sticklandii (Prokaryotes > Bacteria > Clostridia > Acetoanaerobium)
Genes are placed on KEGG's reference pathway by orthology. The organism may not use every step.
Class: Metabolism > Biosynthesis of other secondary metabolites

Reactions:
* D-Glucose 1-phosphate => dTDP-glucose. dTTP + D-Glucose 1-phosphate <=> Diphosphate + dTDP-glucose (R02328, EC 2.7.7.24). Catalysed by glucose-1-phosphate thymidylyltransferase: rmlA (CLOST_0409).
* dTDP-glucose => dTDP-4-oxo-6-deoxy-D-glucose. dTDP-glucose <=> dTDP-4-oxo-6-deoxy-D-glucose + H2O (R06513, EC 4.2.1.46). Catalysed by dTDP-glucose 4,6-dehydratase: rmlB (CLOST_0435).

Compounds on the reference map, across all species:
D-Glucose 1-phosphate; dTDP-glucose; dTDP-4-amino-4,6-dideoxy-D-glucose; Acarbose; dTDP-4-oxo-6-deoxy-D-glucose; Validamycin A; 2-epi-5-epi-Valiolone; 2-epi-5-epi-Valiolone 7-phosphate; 5-epi-Valiolone 7-phosphate; 5-epi-Valiolone; 2-Keto-5-epi-valiolone; Valienone; Valienone 7-phosphate; Salbostatin; Cetoniacytone A; Validoxylamine A; alpha-D-Sedoheptulopyranose 7-phosphate; Acarbose 7IV-phosphate; 5-epi-Valiolol 7-phosphate; 1-epi-Valienol 7-phosphate; 1,7-Diphospho-1-epi-valienol; NDP-1-epi-valienol 7-phosphate; dTDP-acarviose-7-phosphate; 1-epi-Valienol 1-phosphate; NDP-1-epi-valienol; Salbostatin 6'-phosphate; Validamine 7-phosphate; Validone 7-phosphate; Validoxylamine A 7'-phosphate; 2-Amino-5-epi-valiolone; 2-Aminovalienone; Cetoniacytone B; Validamycin B; Valienol 1-phosphate; GDP-valienol; Valienol 7-phosphate

Related pathways:
* Pentose phosphate pathway; Amino sugar and nucleotide sugar metabolism
